A KEGG organism pathway
Organism: Aeromonas caviae (Prokaryotes > Bacteria > other Gammaproteobacteria > Aeromonas)
Derived from the reference map by orthology, which does not show that the pathway is active here.
Only part of this genome's gene assignments is listed here.

[Reactions]
  L-Methionine => S-Adenosyl-L-methionine. Orthophosphate + Diphosphate + S-Adenosyl-L-methionine <=> ATP + L-Methionine + H2O (R00177, EC 2.5.1.6). Catalysed by S-adenosylmethionine synthetase: VI35_05685.
  cis-beta-D-Glucosyl-2-hydroxycinnamate => cis-2-Hydroxycinnamate. cis-beta-D-Glucosyl-2-hydroxycinnamate + H2O <=> cis-2-Hydroxycinnamate + D-Glucose (R04998, EC 3.2.1.21). Catalysed by beta-glucosidase: VI35_10145.
  3-Dehydroshikimate => 3,5-Dehydroshikimate. 3-Dehydroshikimate + NADP+ <=> 3,5-Dehydroshikimate + NADPH + H+ (R12885, EC 1.1.1.25). Catalysed by shikimate dehydrogenase: VI35_20105.

This pathway is Biosynthesis of various plant secondary metabolites - Aeromonas caviae.
KEGG pathway acav00999
Class: Metabolism > Biosynthesis of other secondary metabolites
